Organism: Cyanidioschyzon merolae
Source: MapMan bin assignment (Mercator4 X4, Ensembl Plants 39)

Genes assigned to this bin (1):
- CYME_CMT074C (AU-specific RNA-binding enoyl-CoA hydratase)

MapMan bin: Amino acid metabolism > degradation > branched-chain amino acid > leucine > methylglutaconyl-CoA hydratase
Identifier: 4.2.7.5.3
Parent bin: Amino acid metabolism > degradation > branched-chain amino acid > leucine
